EMBL GEMs Alicyclobacillus ferrooxydans TC 34: Energy Metabolism
Organism: Alicyclobacillus ferrooxydans TC 34
3 reactions and 3 genes.
The model file names no subsystems; reactions are grouped by the subsystem or pathway that their identifiers have in BiGG, VMH, KEGG or MetaCyc, so a group may be only a fragment of its pathway.

reaction | equation | compartment | EC | gene rule | PMID
FADMQOR: Menaquinone:FAD oxidoreductase | FADH2 + Menaquinone 8 => FAD + Menaquinol 8 | cytosol | - | WP_054967172.1 and WP_054970108.1 and WP_083485792.1 | -
FERIRDe: Quinon:iron(III) oxidoreductase | 2 Fe3+ [extracellular space] + Ubiquinol [cytosol] => 2 Fe2+ [extracellular space] + 2 H+ [extracellular space] + Ubiquinone [cytosol] | several | - | - | -
NADFADOR: NAD:FAD oxidoreductase | FADH2 + 2 NAD+ + Ferredoxin (reduced form 4:2) <=> FAD + 2 NADH + Ferredoxin (oxidized form 4:2) | cytosol | - | WP_054967172.1 and WP_083485792.1 | -